Folate Metabolism in Clostridium novyi NT
Subsystem of EMBL GEMs Clostridium novyi NT, a genome-scale metabolic model of Clostridium novyi NT. It holds 8 reactions and 5 genes.
The model file names no subsystems; reactions are grouped by the subsystem or pathway that their identifiers have in BiGG, VMH, KEGG or MetaCyc, so a group may be only a fragment of its pathway.

reaction | equation | compartment | EC | gene rule | PMID
FTHFLi: Formate-tetrahydrofolate ligase | ATP + Formate + 5,6,7,8-Tetrahydrofolate → 10-Formyltetrahydrofolate + ADP + Phosphate | cytosol | 6.3.4.3 | NT01CX_RS00875 or NT01CX_RS05480 | -
MTHFC: Methenyltetrahydrofolate cyclohydrolase | H2O + 5,10-Methenyltetrahydrofolate ⇌ 10-Formyltetrahydrofolate + H+ | cytosol | 3.5.4.9 | NT01CX_RS00875 or NT01CX_RS04605 or NT01CX_RS05480 | -
GCALDD: Glycolaldehyde dehydrogenase | Glycolaldehyde + H2O + NAD+ → Glycolate + 2 H+ + NADH | cytosol | 1.2.1.21 | - | -
HPPK: 2-amino-4-hydroxy-6-hydroxymethyldihydropteridine diphosphokinase | ATP + 2 Amino 4 hydroxy 6 hydroxymethyl 7 8 dihydropteridine → AMP + H+ + 2 Amino 4 hydroxy 6 hydroxymethyl 7 8 dihydropteridine diphosphate | cytosol | - | folK | -
FOLD3: Dihydropteroate synthase | 4-Aminobenzoate + 2 Amino 4 hydroxy 6 hydroxymethyl 7 8 dihydropteridine diphosphate → Dihydropteroate + Diphosphate | cytosol | 2.5.1.15 | - | -
MTHFD: Methylenetetrahydrofolate dehydrogenase (NADP) | 5,10-Methylenetetrahydrofolate + NADP+ ⇌ 5,10-Methenyltetrahydrofolate + NADPH | cytosol | 1.5.1.5 | NT01CX_RS05480 | -
DHFOR2: Dihydrofolate reductase | 7,8-Dihydrofolate + NADP+ ⇌ NADPH + Folate | cytosol | - | NT01CX_RS01690 | -
FOLR2: Folate reductase | NADPH + Folate → 7,8-Dihydrofolate + NADP+ | cytosol | 1.5.1.3 | NT01CX_RS01690 | -